L-proline biosynthesis in Chromobacterium sinusclupearum

Class: Amino-acid biosynthesis. Proteins placed by automatic annotation (unreviewed entries).

Sub-pathway: L-glutamate 5-semialdehyde from L-glutamate
Step 1 of 2: glutamate 5-kinase (EC 2.7.2.11). Genes: proB (C2134_03220, A0A2K4MSR5)
  L-glutamate + ATP = L-glutamyl 5-phosphate + ADP [RHEA:14877]
Step 2 of 2: glutamate-5-semialdehyde dehydrogenase (EC 1.2.1.41). Genes: proA (C2134_19410, A0A2K4MIP7)
  L-glutamate 5-semialdehyde + phosphate + NADP(+) = L-glutamyl 5-phosphate + NADPH + H(+) [RHEA:19541]

Sub-pathway: L-proline from L-glutamate 5-semialdehyde
Step 1 of 1: pyrroline-5-carboxylate reductase (EC 1.5.1.2). Genes: proC (C2134_02245, A0A2K4MTD7)
  L-proline + NADP(+) = (S)-1-pyrroline-5-carboxylate + NADPH + 2 H(+) [RHEA:14109]
  L-proline + NAD(+) = (S)-1-pyrroline-5-carboxylate + NADH + 2 H(+) [RHEA:14105]
